A KEGG organism pathway
Organism: Caulobacter vibrioides NA1000 (Prokaryotes > Bacteria > Alphaproteobacteria > Caulobacter)
Derived from the reference map by orthology, which does not show that the pathway is active here.

## Reactions
- Vanillate => 3,4-Dihydroxybenzoate. Vanillate + Oxygen + NADH + H+ <=> 3,4-Dihydroxybenzoate + NAD+ + H2O + Formaldehyde (R05274, EC 1.14.13.82). Catalysed by vanillate monooxygenase: vanA (CCNA_02476); vanillate monooxygenase ferredoxin subunit: vanB (CCNA_02477).
- 4-Hydroxybenzaldehyde => 4-Hydroxybenzoate. 4-Hydroxybenzaldehyde + NAD+ + H2O <=> 4-Hydroxybenzoate + NADH + H+ (R01293, EC 1.2.1.28). Catalysed by benzaldehyde dehydrogenase (NAD): CCNA_02480.
- Links Ferulate and Feruloyl-CoA. Ferulate + CoA + ATP <=> Feruloyl-CoA + Products of ATP breakdown (R05744, EC 6.2.1.34). Catalysed by trans-feruloyl-CoA synthase: CCNA_00395, CCNA_02483, CCNA_03446.
- Benzaldehyde => Benzoate. Benzaldehyde + NAD+ + H2O <=> Benzoate + NADH + H+ (R01419, EC 1.2.1.28). Catalysed by benzaldehyde dehydrogenase (NAD): CCNA_02480.
- Phenol => 4-Hydroxybenzoate. 4-Hydroxybenzoate <=> Phenol + CO2 (R01238, EC 4.1.1.61). Catalysed by flavin prenyltransferase: CCNA_03399.
- Thiobenzamide => Thiobenzamide S-oxide. Thiobenzamide + Oxygen + NADPH + H+ <=> Thiobenzamide S-oxide + NADP+ + H2O (R07836, EC 1.14.13.-). Catalysed by monooxygenase: CCNA_02652.
- Thiobenzamide S-oxide => Thiobenzamide S,S-dioxide. Thiobenzamide S-oxide + NADPH + H+ + Oxygen <=> Thiobenzamide S,S-dioxide + NADP+ + H2O (R07837, EC 1.14.13.-). Catalysed by monooxygenase: CCNA_02652.
- Benzamide => Benzoate. Benzamide + H2O <=> Benzoate + Ammonia (R05590, EC 3.5.1.4). Catalysed by amidase: CCNA_01384, CCNA_02558.

## Other genes on the map
- CCNA_02484: trans-feruloyl-CoA hydratase [K18383; EC 4.1.2.61]

Name of this pathway: Aminobenzoate degradation - Caulobacter vibrioides NA1000
KEGG pathway ccs00627
Class: Metabolism > Xenobiotics biodegradation and metabolism
